3',5'-cyclic AMP degradation in Erithacus rubecula

Class: Purine metabolism. Proteins placed by automatic annotation (unreviewed entries).

Sub-pathway: AMP from 3',5'-cyclic AMP
Step 1 of 1: 3',5'-cyclic-AMP phosphodiesterase (EC 3.1.4.53). Genes: Pde4d (ERIRUB_R06631, A0A7K7G505), Pde8b (ERIRUB_R04801, A0A7K7GHT8)
  3',5'-cyclic AMP + H2O = AMP + H(+) [RHEA:25277]

Not placed at a step:
Other members. Genes: Pde8a (ERIRUB_R13121, A0A7K7GIT2)
